Reactions with no subsystem in Reichenbachiella faecimaris DSM 26133
Subsystem of EMBL GEMs Reichenbachiella faecimaris DSM 26133, a genome-scale metabolic model of Reichenbachiella faecimaris DSM 26133. It holds 13 reactions and 12 genes.

- L-Glutamate + Mercaptopyruvate → 2-Oxoglutarate + L-Cysteine in the cytosol. Cysteine transaminase irreversible (EC 2.6.1.3), encoded by WP_084370680.1.
- L-Cysteine + H+ + NADPH → L-Alanine + Hydrogen sulfide + NADP+ in the cytosol. Cysteine lyase (nadph), encoded by WP_084372881.1.
- 0.000215957 10-Formyltetrahydrofolate + 0.497466 L-Alanine + 0.000215957 S-Adenosyl-L-methionine + 0.286451 L-Arginine + 0.233442 L-Asparagine + 0.233442 L-Aspartate + 52.4155 ATP + 0.00504062 Calcium + 0.00504062 Chloride + 0.000557809 CoA + 9.68419e-05 Co2+ + 0.129292 CTP + 0.000686609 Cu2+ + 0.0886878 L-Cysteine + 0.0253397 DATP + 0.0261638 DCTP + 0.0261638 DGTP + 0.0253397 DTTP + 0.000215957 FAD + 0.00650293 Fe2+ + 0.00756142 Fe3+ + 0.254849 L-Glutamine + 0.254849 L-Glutamate + 0.59329 Glycine + 0.208303 GTP + 47.0666 H2O + 0.0917461 L-Histidine + 0.281354 L-Isoleucine + 0.189029 Potassium + 0.436303 L-Leucine + 0.332324 L-Lysine + 0.148832 L-Methionine + 0.00840103 Magnesium + 0.000215957 5,10-Methylenetetrahydrofolate + 0.000669178 Mn2+ + 9.68419e-05 Menaquinol 8 + 0.00177318 NAD+ + 0.000432883 NADP+ + 0.179414 L-Phenylalanine + 0.214074 L-Proline + 0.000215957 Pyridoxal 5'-phosphate + 0.000215957 Riboflavin + 0.208977 L-Serine + 0.004201 Sulfate + 0.000215957 5,6,7,8-Tetrahydrofolate + 0.000215957 Thiamine diphosphate + 0.245675 L-Threonine + 0.0550478 L-Tryptophan + 0.133541 L-Tyrosine + 0.0968419 Undecaprenyl-diphospho-N-acetylmuramoyl-(N-acetylglucosamine)-L-ala-D-glu-meso-2,6-diaminopimeloyl-D-ala-D-ala + 0.139553 UTP + 0.409798 L-Valine + 0.000330231 Zinc → 52.2462 ADP + 52.2462 H+ + 52.242 Phosphate + 0.749462 Diphosphate in the cytosol. Biomass reaction, no gene assigned.
- L-Homocysteine + L-Serine → H2O + L Cystathionine in the cytosol. Cystathionine b synthase, no gene assigned.
- H2O + L Cystathionine → 2-Oxobutanoate + L-Cysteine + Ammonium in the cytosol. Cystathionine g lyase, encoded by WP_084372993.1.
- (S)-3-Hydroxydodecanoyl-CoA ⇌ H2O + Trans Dodec 2 enoyl CoA in the cytosol. 3 hydroxyacyl CoA dehydratase  3 hydroxydodecanoyl CoA, encoded by WP_084370812.1.
- Reduced FMN + NADP+ → FMN + H+ + NADPH in the cytosol. NAD(P)H-flavin oxidoreductase (EC 1.5.1.39), encoded by WP_084372481.1.
- Acetoacetyl-CoA + H+ + NADH ⇌ NAD+ + S 3 Hydroxybutyryl CoA in the cytosol. 3 hydroxyacyl CoA dehydrogenase  acetoacetyl CoA, encoded by WP_084372847.1 or WP_084374150.1.
- S 3 Hydroxybutyryl CoA ⇌ Crotonoyl-CoA + H2O in the cytosol. 3 hydroxyacyl CoA dehydratase  3 hydroxybutanoyl CoA, encoded by WP_084370812.1.
- 5-Formamido-1-(5-phospho-D-ribosyl)imidazole-4-carboxamide → H2O + IMP in the cytosol. IMP cyclohydrolase (EC 3.5.4.10), encoded by WP_084373085.1.
- (S)-2-Acetolactate + H+ + NADPH → (R)-2,3-Dihydroxy-3-methylbutanoate + NADP+ in the cytosol. Acetohydroxy acid isomeroreductase (EC 1.1.1.86), encoded by WP_084371446.1.
- 3-Phospho-D-glyceroyl phosphate + ADP ⇌ 3-Phospho-D-glycerate + ATP in the cytosol. Phosphoglycerate kinase, encoded by WP_084371148.1.
- 3-Phospho-D-glycerate ⇌ D-Glycerate 2-phosphate in the cytosol. Phosphoglycerate mutase (EC 5.4.2.12), encoded by WP_084372579.1 or WP_084374333.1.